MapMan bin: Carbohydrate metabolism > sucrose metabolism > triose-phosphate translocation
Species: Oryza brachyantha
Database: MapMan bin assignment (PLAZA 5.0)
Identifier: 3.1.1
Parent bin: Carbohydrate metabolism > sucrose metabolism
Child terms with annotated genes: Carbohydrate metabolism > sucrose metabolism > triose-phosphate translocation > triose phosphate:phosphate translocator (2)

Carbohydrate metabolism > sucrose metabolism > triose-phosphate translocation > triose phosphate:phosphate translocator (2):
OB01G19010 OB05G17470
